Type VI secretion system in Candidatus Nucleicultrix amoebiphila FS5

Genome GCF_002117145.1 (Alphaproteobacteria); 10 of 25 orthologous groups present.

- TssA, Type VI secretion system cap component TssA/VasJ/EvfE, contains ImpA_N domain (COG3515): GQ61_RS07445 (WP_198157315.1, 389 aa)
- TssB, Type VI secretion system sheath component TssB/VipA/Hcp2 (COG3516): GQ61_RS04885 (WP_085784242.1, 630 aa)
- TssC, Type VI secretion system sheath component TssC/VipB (COG3517): GQ61_RS04885 (WP_085784242.1, 630 aa)
- TssE, Type VI secretion system baseplate component TssE (COG3518): GQ61_RS04895 (WP_085784244.1, 172 aa)
- TssF, Type VI secretion system baseplate component TssF/VasA (COG3519): GQ61_RS03860 (WP_085784057.1, 599 aa)
- TssG, Type VI secretion system baseplate component TssG (COG3520): GQ61_RS03865 (WP_085784058.1, 344 aa)
- TssI, Type VI secretion system spike component VgrG/TssI (COG3501): GQ61_RS01945 (WP_085783686.1, 833 aa)
- TssK, Type VI secretion system baseplate component TssK/ImpJ/VasE (COG3522): GQ61_RS07460 (WP_085784726.1, 447 aa)
- TssL, Type VI secretion system membrane component TssL/VasF/DotU (COG3455): GQ61_RS07455 (WP_085784725.1, 268 aa)
- TssM, Type VI secretion system membrane component TssM/ImcF/VasK (COG3523): GQ61_RS07450 (WP_085784724.1, 1418 aa)
Not found in this genome: TssD (COG3157), TssJ (COG3521), TssN (COG6047), TssO (COG6048), Fha1 (COG3456), PAAR (COG4104), TagF (COG3913), TagJ (COG4455), TagO (COG6040), Tai4 (COG6045), Tsi6 (COG6042), Tsi6 (COG6043), TsiV (COG6046), Tae4 (COG6044), VasL (COG6041)
